Coenzyme metabolism > tetrahydrofolate metabolism > dihydrofolate synthetase
Utricularia gibba, MapMan bin assignment (PLAZA 5.0)

Identifier: 7.5.4
Parent bin: Coenzyme metabolism > tetrahydrofolate metabolism

Genes assigned to this bin (1):
- unitig_578.g16671
